One subsystem of EMBL GEMs Desulfotomaculum thermocisternum DSM 10259, a genome-scale metabolic model of Desulfotomaculum thermocisternum DSM 10259: 6 reactions.
The model file names no subsystems; reactions are grouped by the subsystem or pathway that their identifiers have in BiGG, VMH, KEGG or MetaCyc, so a group may be only a fragment of its pathway.

reaction | equation | compartment | EC | gene rule | PMID
1,3-propanediol transporter via diffusion (extracellular to periplasm) | 1,3-Propanediol [extracellular space] <-> 1,3-Propanediol [periplasm] | several | - | - | -
Arsenate transporter (extracellular to periplasm) | Arsenate [extracellular space] <-> Arsenate [periplasm] | several | - | - | -
Fe-enterobactin transport via ton system (extracellular) | Fe-enterobactin [extracellular space] + H+ [periplasm] -> H+ [cytosol] + Fe-enterobactin [periplasm] | several | - | - | -
4-hydroxyphenylacetate transport via diffusion (extracellular to periplasm) | 4-Hydroxyphenylacetate [extracellular space] <-> 4-Hydroxyphenylacetate [periplasm] | several | - | - | -
Nitrogen exchange, diffusion (extra-organism to periplasm) | Nitrogen [extracellular space] <-> Nitrogen [periplasm] | several | - | - | -
Oxalate:Formate antiporter (extracellular to periplasm) | Oxalate [extracellular space] <-> Oxalate [periplasm] | several | - | - | -

Subsystem: Transport, Outer Membrane